Organism: Phytopseudomonas straminea. Proteins placed by automatic annotation (unreviewed entries).

Sub-pathway: D-alanine from L-alanine
Step 1 of 1: alanine racemase (EC 5.1.1.1). Genes: SAMN05216372_106217 (A0A1I1WYK6)
  L-alanine = D-alanine [RHEA:20249]

Pathway: D-alanine biosynthesis (amino-acid biosynthesis) in Phytopseudomonas straminea.
